OR52B2: predicted functional interactions
Reactome functional interaction network. Organism: Homo sapiens.

OR52B2 has a predicted functional interaction (classifier score) with OR5C1 (0.91).